Pathway: Bacterial secretion system - Streptomyces olivoreticuli
KEGG pathway sov03070
Organism: Streptomyces olivoreticuli (Prokaryotes > Bacteria > Actinomycetota > Streptomyces)
Projected from a reference pathway through KEGG orthologs, so not all of it need apply to this organism.
Class: Environmental Information Processing > Membrane transport

Gram-negative bacteria secrete a wide range of proteins whose functions include biogenesis of organelles, such as pilli and flagella, nutrient acquisition, virulence, and efflux of drugs and other toxins. Six distinct secretion systems have been shown to mediate protein export through the inner and outer membranes of Gram-negative bacteria. These pathways are highly conserved throughout the Gram-negative bacterial species. In Gram-positive bacteria, secreted proteins are commonly translocated across the single membrane by the Sec pathway or the two-arginine (Tat) pathway.

Genes:
secD (QZH56_29930): protein translocase subunit SecD [K03072]
secF (QZH56_29935): protein translocase subunit SecF [K03074]
secE (QZH56_20065): preprotein translocase subunit SecE [K03073]
secG (QZH56_27615): preprotein translocase subunit SecG [K03075]
secY (QZH56_20240): preprotein translocase subunit SecY [K03076]
yajC (QZH56_29925): preprotein translocase subunit YajC [K03210]
yidC (QZH56_17740): membrane protein insertase YidC [K03217]
yidC (QZH56_23165): membrane protein insertase YidC [K03217]
secA (QZH56_22435): preprotein translocase subunit SecA [K03070; EC 7.4.2.8]
ftsY (QZH56_08580): signal recognition particle-docking protein FtsY [K03110]
ffh (QZH56_08550): signal recognition particle protein [K03106; EC 3.6.5.4]
tatA (QZH56_10275): Sec-independent protein translocase subunit TatA [K03116]
tatA (QZH56_29155): Sec-independent protein translocase subunit TatA [K03116]
QZH56_10975: sec-independent translocase [K03117]
tatC (QZH56_29160): twin-arginine translocase subunit TatC [K03118]
